# VCAM1
Organism: Homo sapiens
Evidence: text mining, prediction, high-throughput screens or automatic expansion of pathway diagrams; not curated as such by hand
Identifier: P19320
Protein name: Vascular cell adhesion protein 1

Text-mined or predicted regulation:
- GATA6 (Transcription factor GATA-6) induces transcription of VCAM1 [ExTRI, GEREDB; PMID 11397697, 19627149, 20864106, 22182512]
- NFE2L2 (Nuclear factor erythroid 2-related factor 2) represses transcription of VCAM1 [ExTRI, GEREDB; PMID 12370194, 15998244, 16339837]
- GATA3 (Trans-acting T-cell-specific transcription factor GATA-3) represses transcription of VCAM1 [ExTRI, GEREDB; PMID 11397697, 19674970]
- IRF2 (Interferon regulatory factor 2) induces transcription of VCAM1 [ExTRI; PMID 9490737, 9625761]
- MYC (Myc proto-oncogene protein) induces transcription of VCAM1 [GEREDB; PMID 10528192, 11318876]
- NR4A3 (Nuclear receptor subfamily 4 group A member 3) induces transcription of VCAM1 [ExTRI; PMID 11359843, 20558821]
- PPARD (Peroxisome proliferator-activated receptor delta) represses transcription of VCAM1 [GEREDB; PMID 11821020, 16115476]
- SP1 (Transcription factor Sp1) induces transcription of VCAM1 [ExTRI; PMID 11133225, 7499419]
- CLOCK (Circadian locomoter output cycles protein kaput) induces transcription of VCAM1 [ExTRI; PMID 24333415]
- CREB1 (Cyclic AMP-responsive element-binding protein 1) induces transcription of VCAM1 [GEREDB; PMID 16715652]
- EPAS1 (Endothelial PAS domain-containing protein 1) induces transcription of VCAM1 [ExTRI, GEREDB; PMID 18451309]
- GATA4 (Transcription factor GATA-4) induces transcription of VCAM1 [GEREDB; PMID 19627149]
- ID3 (DNA-binding protein inhibitor ID-3) induces transcription of VCAM1 [ExTRI; PMID 23042815]
- NFATC1 (Nuclear factor of activated T-cells, cytoplasmic 1) induces transcription of VCAM1 [ExTRI; PMID 16627481]
- NFKB2 (Nuclear factor NF-kappa-B p100 subunit) induces transcription of VCAM1 [ARACNe-GTEx, ExTRI, RegNetwork, TRED, DoRothEA confidence D; PMID 9358747]
- PGR (Progesterone receptor) represses transcription of VCAM1 [GEREDB; PMID 11156860]
- RORA (Nuclear receptor ROR-alpha) represses transcription of VCAM1 [GEREDB; PMID 14741380]
- STAT6 (Signal transducer and activator of transcription 6) induces transcription of VCAM1 [ExTRI; PMID 21464207]
- TBX10 (T-box transcription factor TBX10) induces transcription of VCAM1 [ExTRI; PMID 15661928]
- Transcription factors without a cited paper, each regulates transcription of VCAM1: CTCF, E2F1, EGR1, GATA2, HNF4A, STAT1, TAL1 [PAZAR, DoRothEA confidence D]; ETS1 [ARACNe-GTEx, RegNetwork, TRED, DoRothEA confidence D]; RELB, SMAD4 [ReMap, DoRothEA confidence D]